Organism: Sapayoa aenigma. Proteins placed by automatic annotation (unreviewed entries).

Sub-pathway: (R)-mevalonate from acetyl-CoA
Step 2 of 3: hydroxymethylglutaryl-CoA synthase (EC 2.3.3.10). Genes: Hmgcs2 (SAPAEN_R00581, A0A7K7SQG9), Hmgcs1 (SAPAEN_R05467, A0A7K7T5B3)
  acetoacetyl-CoA + acetyl-CoA + H2O = (3S)-3-hydroxy-3-methylglutaryl-CoA + CoA + H(+) [RHEA:10188]
Step 3 of 3: hydroxymethylglutaryl-CoA reductase (NADPH) (EC 1.1.1.34). Genes: Hmgcr (SAPAEN_R14012, A0A7K7SVI9)
  (R)-mevalonate + 2 NADP(+) + CoA = (3S)-3-hydroxy-3-methylglutaryl-CoA + 2 NADPH + 2 H(+) [RHEA:15989]

Pathway: (R)-mevalonate biosynthesis (metabolic intermediate biosynthesis) in Sapayoa aenigma.
